L-phenylalanine biosynthesis in Phytopseudomonas punonensis

Class: Amino-acid biosynthesis. Proteins placed by automatic annotation (unreviewed entries).

Sub-pathway: phenylpyruvate from prephenate
Step 1 of 1: prephenate dehydratase (EC 4.2.1.51); chorismate mutase (EC 5.4.99.5). Genes: SAMN05216288_4501 (A0A1M7M8M8)
  prephenate + H(+) = 3-phenylpyruvate + CO2 + H2O [RHEA:21648]
  chorismate = prephenate [RHEA:13897]
